Glycosaminoglycan degradation - Nyctereutes procyonoides (raccoon dog)
KEGG pathway npo00531
Organism: Nyctereutes procyonoides (raccoon dog) (Eukaryotes > Animals > Mammals > Carnivora)
Genes are placed on KEGG's reference pathway by orthology. The organism may not use every step.
Class: Metabolism > Glycan biosynthesis and metabolism

## Heparan sulfate degradation (module M00078, complete in this genome)
(1) Heparan sulfate <=> (GlcA)2 (GlcN)1 (GlcNAc)1 (LIdoA)1 (S)4. Heparan sulfate + H2O <=> Heparan sulfate + G13034 (R07811, EC 3.2.1.166, 3.2.1.-). Catalysed by heparanase: HPSE (129501722); heparanase 2: HPSE2 (129493677).
(2) (GlcA)2 (GlcN)1 (GlcNAc)1 (LIdoA)1 (S)4 => (GlcA)2 (GlcN)1 (GlcNAc)1 (LIdoA)1 (S)3. G13034 + H2O <=> G13035 + Sulfate (R07812, EC 3.1.6.13). Catalysed by iduronate 2-sulfatase: IDS (129518300).
(3) (GlcA)2 (GlcN)1 (GlcNAc)1 (LIdoA)1 (S)3 => (GlcA)2 (GlcN)1 (GlcNAc)1 (S)3. G13035 + H2O <=> G13036 + L-Iduronic acid (R07813, EC 3.2.1.76). Catalysed by L-iduronidase: IDUA (129510312).
(4) (GlcA)2 (GlcN)1 (GlcNAc)1 (S)3 => (GlcA)2 (GlcN)1 (GlcNAc)1 (S)2. G13036 + H2O <=> G13037 + Sulfate (R07814, EC 3.10.1.1). Catalysed by N-sulfoglucosamine sulfohydrolase: SGSH (129508715).
(5) (GlcA)2 (GlcN)1 (GlcNAc)1 (S)2 => (GlcA)2 (GlcNAc)2 (S)2. Acetyl-CoA + G13037 <=> CoA + G13038 (R07815, EC 2.3.1.78). Catalysed by heparan-alpha-glucosaminide N-acetyltransferase: HGSNAT (129515876).
(6) (GlcA)2 (GlcNAc)2 (S)2 => (GlcA)2 (GlcNAc)1 (S)2. G13038 + H2O <=> G13039 + N-Acetyl-D-glucosamine (R07816, EC 3.2.1.50). Catalysed by alpha-N-acetylglucosaminidase: NAGLU (129512509).
(7) (GlcA)2 (GlcNAc)1 (S)2 => (GlcA)2 (GlcNAc)1 (S)1. Reaction R07817. No gene is listed for this step.
(8) (GlcA)2 (GlcNAc)1 (S)1 => (GlcA)1 (GlcNAc)1 (S)1. G13040 + H2O <=> G09660 + D-Glucuronate (R07818, EC 3.2.1.31). Catalysed by beta-glucuronidase: GUSB (129520036).
(9) (GlcA)1 (GlcNAc)1 (S)1 => (GlcA)1 (GlcNAc)1. G09660 + H2O <=> G02632 + Sulfate (R07819, EC 3.1.6.14). Catalysed by N-acetylglucosamine-6-sulfatase: GNS (129511708).

## Keratan sulfate degradation (module M00079, complete in this genome)
(1) Keratan sulfate => (Gal)2 (GlcNAc)2 (S)3. Reaction R07805. No gene is listed for this step.
(2) (Gal)2 (GlcNAc)2 (S)3 => (Gal)2 (GlcNAc)2 (S)2. G01945 + H2O <=> G01977 + Sulfate (R07806, EC 3.1.6.4). Catalysed by N-acetylgalactosamine-6-sulfatase: GALNS (129497042).
(3) (Gal)2 (GlcNAc)2 (S)2 => (Gal)1 (GlcNAc)2 (S)2. G01977 + H2O <=> G13073 + D-Galactose (R07807, EC 3.2.1.23). Catalysed by beta-galactosidase: GLB1 (129507049).
(4) (Gal)1 (GlcNAc)2 (S)2 => (Gal)1 (GlcNAc)2 (S)1. G13073 + H2O <=> G13074 + Sulfate (R07808, EC 3.1.6.14). Catalysed by N-acetylglucosamine-6-sulfatase: GNS.
(5) (Gal)1 (GlcNAc)2 (S)1 => (Gal)1 (GlcNAc)1 (S)1. G13074 + H2O <=> G01391 + N-Acetyl-D-glucosamine (R07809, EC 3.2.1.52). Catalysed by hexosaminidase: HEXA (129506323), HEXB (129514081).
* Alternative to steps 4-5: (Gal)1 (GlcNAc)2 (S)2 => (Gal)1 (GlcNAc)1 (S)1. G13073 + H2O <=> G01391 + N-Acetyl-D-glucosamine 6-sulfate (R07810, EC 3.2.1.52). Catalysed by hexosaminidase: HEXA, HEXB.

## Dermatan sulfate degradation (module M00076, complete in this genome)
(1) Dermatan sulfate => (GalNAc)2 (GlcA)1 (LIdoA)1 (S)3. Reaction R07820. No gene is listed for this step.
(2) (GalNAc)2 (GlcA)1 (LIdoA)1 (S)3 => (GalNAc)2 (GlcA)1 (LIdoA)1 (S)2. G13041 + H2O <=> G13042 + Sulfate (R07821, EC 3.1.6.13). Catalysed by iduronate 2-sulfatase: IDS.
(3) (GalNAc)2 (GlcA)1 (LIdoA)1 (S)2 => (GalNAc)2 (GlcA)1 (S)2. G13042 + H2O <=> G12336 + L-Iduronic acid (R07822, EC 3.2.1.76). Catalysed by L-iduronidase: IDUA.
(4) (GalNAc)2 (GlcA)1 (S)2 => (GalNAc)2 (GlcA)1 (S)1. G12336 + H2O <=> G13043 + Sulfate (R07823, EC 3.1.6.12). Catalysed by arylsulfatase B: ARSB (129521090).
(5) (GalNAc)2 (GlcA)1 (S)1 => DWA-2. G13043 + H2O <=> DWA-2 + N-Acetylgalactosamine (R07824, EC 3.2.1.35). Catalysed by hyaluronoglucosaminidase: HYAL4 (129498100), SPAM1 (129498229), HYAL2 (129522350), HYAL1 (129522351), HYAL3 (129522354).

## Further reactions
* (GalNAc)2 (GlcA)1 (S)2 => DWA-2. G12336 + H2O <=> DWA-2 + N-Acetylgalactosamine 4-sulfate (R07825, EC 3.2.1.35). Catalysed by hyaluronoglucosaminidase: HYAL4, SPAM1, HYAL2, HYAL1, HYAL3.
* Hyaluronic acid => (GlcA)2 (GlcNAc)2. Hyaluronic acid + H2O <=> Hyaluronic acid + G00526 (R10905, EC 3.2.1.35). Catalysed by hyaluronoglucosaminidase: HYAL4, SPAM1, HYAL2, HYAL1, HYAL3.
* (GlcA)2 (GlcNAc)2 => (GlcA)1 (GlcNAc)2. G00526 + H2O <=> G00711 + D-Glucuronate (R10830, EC 3.2.1.31). Catalysed by beta-glucuronidase: GUSB.

## Modules complete in this genome
* Dermatan sulfate degradation (M00076)
* Chondroitin sulfate degradation (M00077)
* Heparan sulfate degradation (M00078)
* Keratan sulfate degradation (M00079)
